EMBL GEMs Cohaesibacter marisflavi CGMCC 1 9157: Nucleotide Salvage Pathway
Organism: Cohaesibacter marisflavi CGMCC 1 9157
101 reactions and 60 genes.
The model file names no subsystems; reactions are grouped by the subsystem or pathway that their identifiers have in BiGG, VMH, KEGG or MetaCyc, so a group may be only a fragment of its pathway.

reaction | equation | compartment | EC | gene rule | PMID
23PDE2pp: 2',3'-cyclic-nucleotide phosphodiesterase (UMP) (periplasm) | 2',3'-Cyclic UMP + H2O -> 3'-UMP + H+ | periplasm | 3.1.4.16 | WP_090074974.1 | -
3NTD2pp: 3'-nucleotidase (UMP) (periplasm) | 3'-UMP + H2O -> Phosphate + Uridine | periplasm | 3.1.3.6 | WP_090074974.1 | -
23PDE4pp: 2',3'-cyclic-nucleotide phosphodiesterase (CMP) (periplasm) | 2',3'-Cyclic CMP + H2O -> 3'-cmp + H+ | periplasm | 3.1.4.16 | WP_090074974.1 | -
3NTD4pp: 3'-nucleotidase (CMP) (periplasm) | 3'-cmp + H2O -> Cytidine + Phosphate | periplasm | 3.1.3.6 | WP_090074974.1 | -
23PDE7pp: 2',3'-cyclic-nucleotide phosphodiesterase (AMP) (periplasm) | 2',3'-Cyclic AMP + H2O -> 3'-AMP + H+ | periplasm | 3.1.4.16 | WP_090074974.1 | -
3NTD7pp: 3'-nucleotidase (AMP) (periplasm) | 3'-AMP + H2O -> Adenosine + Phosphate | periplasm | 3.1.3.6 | WP_090074974.1 | -
23PDE9pp: 2',3'-cyclic-nucleotide phosphodiesterase (GMP) (periplasm) | 2',3'-Cyclic GMP + H2O -> 3'-GMP + H+ | periplasm | 3.1.4.16 | WP_090074974.1 | -
3NTD9pp: 3'-nucleotidase (GMP) (periplasm) | 3'-GMP + H2O -> Guanosine + Phosphate | periplasm | 3.1.3.6 | WP_090074974.1 | -
ADK1: Adenylate kinase | AMP + ATP <-> 2 ADP | cytosol | 2.7.4.3 | WP_090072081.1 | -
ADK3: Adentylate kinase (GTP) | AMP + GTP <-> ADP + GDP | cytosol | 2.7.4.4 | WP_090071755.1 or WP_090072081.1 | -
ADNCYC: Adenylate cyclase | ATP -> CAMP + Diphosphate | cytosol | 4.6.1.1 | - | -
PDE1: 3',5'-cyclic-nucleotide phosphodiesterase | CAMP + H2O -> AMP + H+ | cytosol | 3.1.4.53 | WP_090067978.1 or WP_090068885.1 or WP_090070443.1 | -
AMPN: AMP nucleosidase | AMP + H2O -> Adenine + Alpha-D-Ribose 5-phosphate | cytosol | 3.2.2.4 | WP_090071700.1 | -
ADD: Adenine deaminase | Adenine + H+ + H2O -> Hypoxanthine + Ammonium | cytosol | 3.5.4.2 | WP_090069095.1 | -
HXAND: Hypoxanthine dehydrogenase | H2O + Hypoxanthine + NAD+ -> H+ + NADH + Xanthine | cytosol | 1.17.1.4 | WP_090075387.1 or (WP_090075142.1 and WP_090075143.1) | -
PUNP7: Purine-nucleoside phosphorylase (Xanthosine) | Phosphate + Xanthosine <-> Alpha-D-Ribose 1-phosphate + Xanthine | cytosol | 2.4.2.1 | WP_090069800.1 | -
PUNP1: Purine-nucleoside phosphorylase (Adenosine) | Adenosine + Phosphate <-> Adenine + Alpha-D-Ribose 1-phosphate | cytosol | 2.4.2.1 | WP_090069800.1 | -
ADPT: Adenine phosphoribosyltransferase | Adenine + 5-Phospho-alpha-D-ribose 1-diphosphate -> AMP + Diphosphate | cytosol | 2.4.2.8 | WP_090073097.1 or WP_090073949.1 | -
PUNP2: Purine-nucleoside phosphorylase (Deoxyadenosine) | Deoxyadenosine + Phosphate <-> 2-Deoxy-D-ribose 1-phosphate + Adenine | cytosol | 2.4.2.1 | WP_090069800.1 | -
DURIPP: Deoxyuridine phosphorylase | Deoxyuridine + Phosphate <-> 2-Deoxy-D-ribose 1-phosphate + Uracil | cytosol | 2.4.2.4 | WP_090069800.1 or WP_090069804.1 | -
PUNP4: Purine-nucleoside phosphorylase (Deoxyguanosine) | Deoxyguanosine + Phosphate <-> 2-Deoxy-D-ribose 1-phosphate + Guanine | cytosol | 2.4.2.4 | WP_090069800.1 | -
PUNP6: Purine-nucleoside phosphorylase (Deoxyinosine) | Deoxyinosine + Phosphate <-> 2-Deoxy-D-ribose 1-phosphate + Hypoxanthine | cytosol | 2.4.2.4 | WP_090069800.1 | -
TMDPP: Thymidine phosphorylase | Phosphate + Thymidine <-> 2-Deoxy-D-ribose 1-phosphate + Thymine | cytosol | 2.4.2.4 | WP_090069804.1 | -
HXPRT: Hypoxanthine phosphoribosyltransferase (Hypoxanthine) | Hypoxanthine + 5-Phospho-alpha-D-ribose 1-diphosphate -> IMP + Diphosphate | cytosol | 2.4.2.8 | WP_090073949.1 or WP_090074881.1 | -
NTD11: 5'-nucleotidase (IMP) | H2O + IMP -> Inosine + Phosphate | cytosol | 3.1.3.5 | WP_090071258.1 | -
INSH: Inosine hydrolase | H2O + Inosine -> Hypoxanthine + D-Ribose | cytosol | 3.2.2.8 | WP_090069968.1 or WP_090074784.1 | -
PUNP5: Purine-nucleoside phosphorylase (Inosine) | Inosine + Phosphate <-> Hypoxanthine + Alpha-D-Ribose 1-phosphate | cytosol | 2.4.2.15 | WP_090069800.1 | -
PUNP3: Purine-nucleoside phosphorylase (Guanosine) | Guanosine + Phosphate <-> Guanine + Alpha-D-Ribose 1-phosphate | cytosol | 2.4.2.15 | WP_090069800.1 | -
GUAD: Guanine deaminase | Guanine + H+ + H2O -> Ammonium + Xanthine | cytosol | 3.5.4.3 | WP_090068890.1 | -
XAND: Xanthine dehydrogenase | H2O + NAD+ + Xanthine -> H+ + NADH + Urate | cytosol | 1.17.1.4 | WP_090075387.1 or (WP_090075142.1 and WP_090075143.1) | -
XPPT: Xanthine phosphoribosyltransferase | 5-Phospho-alpha-D-ribose 1-diphosphate + Xanthine -> Diphosphate + Xanthosine 5'-phosphate | cytosol | 2.4.2.8 | WP_090073949.1 or WP_090074881.1 | -
NTD10: 5'-nucleotidase (XMP) | H2O + Xanthosine 5'-phosphate -> Phosphate + Xanthosine | cytosol | 3.1.3.5 | WP_090071258.1 or WP_090074974.1 | -
XTSNH: Xanthosine hydrolase | H2O + Xanthosine -> D-Ribose + Xanthine | cytosol | 3.2.2.1 | WP_090069968.1 or WP_090074784.1 | -
GUAPRT: Guanine phosphoribosyltransferase | Guanine + 5-Phospho-alpha-D-ribose 1-diphosphate -> GMP + Diphosphate | cytosol | 2.4.2.8 | WP_090073949.1 or WP_090074881.1 | -
GK1: Guanylate kinase (GMP:ATP) | ATP + GMP <-> ADP + GDP | cytosol | 2.7.4.8 | WP_090071755.1 | -
NTD9: 5'-nucleotidase (GMP) | GMP + H2O -> Guanosine + Phosphate | cytosol | 3.1.3.5 | WP_090071258.1 or WP_090074974.1 | -
PYNP2r: Pyrimidine-nucleoside phosphorylase (uracil) | Phosphate + Uridine <-> Alpha-D-Ribose 1-phosphate + Uracil | cytosol | 2.4.2.3 | WP_090070234.1 | -
DURADx: Dihydrouracil dehydrogenase (NAD) | 5,6-dihydrouracil + NAD+ <-> H+ + NADH + Uracil | cytosol | 1.3.1.1 | - | -
UPPRT: Uracil phosphoribosyltransferase | 5-Phospho-alpha-D-ribose 1-diphosphate + Uracil -> Diphosphate + UMP | cytosol | 2.4.2.9 | WP_090069810.1 | -
NTD2: 5'-nucleotidase (UMP) | H2O + UMP -> Phosphate + Uridine | cytosol | 3.1.3.5 | WP_090071258.1 or WP_090072557.1 or WP_090074974.1 or WP_090075242.1 | -
URIK1: Uridine kinase  ATPUridine | ATP + Uridine -> ADP + H+ + UMP | cytosol | 2.7.1.48 | WP_090070294.1 | -
UMPK: UMP kinase | ATP + UMP <-> ADP + UDP | cytosol | 2.7.4.4 | WP_090069694.1 or WP_090071559.1 | -
URIK2: Uridine kinase (GTP:Uridine) | GTP + Uridine -> GDP + H+ + UMP | cytosol | 2.7.1.48 | WP_090070294.1 | -
ATPHs: ATP amine hydrolysis (spontaneous) | ATP + H+ + H2O -> ITP + Ammonium | cytosol | 3.5.4.18 | none (spontaneous) | -
ADK4: Adentylate kinase (ITP) | AMP + ITP <-> ADP + IDP | cytosol | - | WP_090072081.1 | -
NTP10: Nucleoside-triphosphatase (ITP) | H2O + ITP -> H+ + IDP + Phosphate | cytosol | 3.6.1.5 | WP_090072540.1 | -
NTPP9: Nucleoside triphosphate pyrophosphorylase (itp) | H2O + ITP -> H+ + IMP + Diphosphate | cytosol | 3.6.1.8 | WP_090072400.1 | -
CYTK1: Cytidylate kinase (CMP) | ATP + CMP <-> ADP + CDP | cytosol | 2.7.4.25 | WP_090069694.1 or WP_090071559.1 | -
NDPK3: Nucleoside-diphosphate kinase (ATP:CDP) | ATP + CDP <-> ADP + CTP | cytosol | 2.7.4.6 | WP_090071731.1 | -
NTP5: Nucleoside-triphosphatase (CTP) | CTP + H2O -> CDP + H+ + Phosphate | cytosol | 3.6.1.5 | WP_090072540.1 | -
RNDR3: Ribonucleoside-diphosphate reductase (CDP) | CDP + Reduced thioredoxin -> DCDP + H2O + Oxidized thioredoxin | cytosol | 1.17.4.1 | WP_090069714.1 or WP_090071694.1 | -
CYTK2: Cytidylate kinase (dCMP) | ATP + DCMP <-> ADP + DCDP | cytosol | 2.7.4.25 | WP_090069694.1 or WP_090071559.1 | -
NDPK7: Nucleoside-diphosphate kinase (ATP:dCDP) | ATP + DCDP <-> ADP + DCTP | cytosol | 2.7.4.6 | WP_090071731.1 | -
NTPP3: Nucleoside triphosphate pyrophosphorylase (dctp) | DCTP + H2O -> DCMP + H+ + Diphosphate | cytosol | 3.6.1.65 | WP_090068711.1 or WP_090072147.1 | -
NTD3: 5'-nucleotidase (dCMP) | DCMP + H2O -> Deoxycytidine + Phosphate | cytosol | 3.1.3.89 | WP_090071258.1 or WP_090074974.1 | -
DCYTD: Deoxycytidine deaminase | Deoxycytidine + H+ + H2O -> Deoxyuridine + Ammonium | cytosol | 3.5.4.5 | WP_090069798.1 | -
DURIK1: Deoxyuridine kinase (ATP:Deoxyuridine) | ATP + Deoxyuridine -> ADP + DUMP + H+ | cytosol | 2.7.1.21 | WP_090070013.1 | -
NTD1: 5'-nucleotidase (dUMP) | DUMP + H2O -> Deoxyuridine + Phosphate | cytosol | 3.1.3.89 | WP_090071258.1 or WP_090074974.1 or WP_090075242.1 | -
TMDS: Thymidylate synthase | DUMP + 5,10-Methylenetetrahydrofolate -> 7,8-Dihydrofolate + DTMP | cytosol | 2.1.1.45 | WP_090073515.1 or WP_090074255.1 | -
DTMPK: DTMP kinase | ATP + DTMP <-> ADP + DTDP | cytosol | 2.7.4.9 | WP_090073536.1 | -
NDPK4: Nucleoside-diphosphate kinase (ATP:dTDP) | ATP + DTDP <-> ADP + DTTP | cytosol | 2.7.4.6 | WP_090071731.1 | -
NTPP7: Nucleoside triphosphate pyrophosphorylase (dttp) | DTTP + H2O -> DTMP + H+ + Diphosphate | cytosol | 3.6.1.19 | WP_090068711.1 or WP_090072147.1 | -
NTD5: 5'-nucleotidase (dTMP) | DTMP + H2O -> Phosphate + Thymidine | cytosol | 3.1.3.89 | WP_090071258.1 or WP_090074974.1 or WP_090075242.1 | -
TMDK1: Thymidine kinase (ATP:thymidine) | ATP + Thymidine -> ADP + DTMP + H+ | cytosol | 2.7.1.21 | WP_090070013.1 | -
URIDK2r: Uridylate kinase (dUMP) | ATP + DUMP <-> ADP + DUDP | cytosol | 2.7.4.9 | WP_090071559.1 | -
NDPK6: Nucleoside-diphosphate kinase (ATP:dUDP) | ATP + DUDP <-> ADP + DUTP | cytosol | 2.7.4.6 | WP_090071731.1 | -
DUTPDP: DUTP diphosphatase | DUTP + H2O -> DUMP + H+ + Diphosphate | cytosol | 3.6.1.23 | WP_090068711.1 or WP_090072455.1 | -
NTPP4: Nucleoside triphosphate pyrophosphorylase (ctp) | CTP + H2O -> CMP + H+ + Diphosphate | cytosol | 3.6.1.8 | WP_090072147.1 | -
DGUNC: Diguanylate cyclase | 2 GTP -> 2 Diphosphate + Cyclic diguanosine monophosphate | cytosol | - | WP_090067978.1 or WP_090069017.1 or WP_090069994.1 or WP_090069999.1 or WP_090070183.1 or WP_090071901.1 or WP_090071995.1 or WP_090071996.1 or WP_090072289.1 or WP_090072613.1 or WP_090072844.1 or WP_090073729.1 or WP_090074227.1 or WP_090075048.1 or WP_090075793.1 | -
GTPHs: GTP amine hydrolysis (spontaneous) | GTP + H+ + H2O -> Ammonium + XTP | cytosol | - | none (spontaneous) | -
NTPP11: Nucleoside triphosphate pyrophosphorylase (xtp) | H2O + XTP -> H+ + Diphosphate + Xanthosine 5'-phosphate | cytosol | 3.6.1.66 | WP_090072400.1 | -
LDGUNPD: Linear diguanylate phosphodiesterase | H2O + 5-Phosphoguanylyl(3->5)guanosine -> 2 GMP + H+ | cytosol | - | - | -
NDPK1: Nucleoside-diphosphate kinase (ATP:GDP) | ATP + GDP <-> ADP + GTP | cytosol | 2.7.4.6 | WP_090071731.1 | -
NDPK2: Nucleoside-diphosphate kinase (ATP:UDP) | ATP + UDP <-> ADP + UTP | cytosol | 2.7.4.6 | WP_090071731.1 | -
NTPP8: Nucleoside triphosphate pyrophosphorylase (utp) | H2O + UTP -> H+ + Diphosphate + UMP | cytosol | 3.6.1.8 | WP_090072147.1 | -
NNATr: Nicotinate-nucleotide adenylyltransferase | ATP + H+ + Nicotinate D-ribonucleotide <-> Deamino-NAD+ + Diphosphate | cytosol | 2.7.7.18 | WP_090074660.1 | -
NTD2pp: 5'-nucleotidase (UMP) | H2O + UMP -> Phosphate + Uridine | periplasm | 3.1.3.5 | WP_090071258.1 | -
NTD4: 5'-nucleotidase (CMP) | CMP + H2O -> Cytidine + Phosphate | cytosol | 3.1.3.91 | WP_090071258.1 or WP_090072557.1 or WP_090074974.1 | -
CYTD: Cytidine deaminase | Cytidine + H+ + H2O -> Ammonium + Uridine | cytosol | 3.5.4.5 | WP_090069798.1 | -
CYTDK1: ATP:cytidine 5'-phosphotransferase | ATP + Cytidine -> ADP + CMP + H+ | cytosol | 2.7.1.48 | WP_090070294.1 | -
CYTDK2: Cytidine kinase (GTP) | Cytidine + GTP -> CMP + GDP + H+ | cytosol | 2.7.1.48 | WP_090070294.1 | -
NTD7: 5'-nucleotidase (AMP) | AMP + H2O -> Adenosine + Phosphate | cytosol | 3.1.3.5 | WP_090071258.1 or WP_090074974.1 | -
ADA: Adenosine deaminase | Adenosine + H+ + H2O -> Inosine + Ammonium | cytosol | 3.5.4.4 | WP_090070406.1 | -
ADNK1: Adenosine kinase | Adenosine + ATP -> ADP + AMP + H+ | cytosol | 2.7.1.74 | WP_090072081.1 or WP_090072364.1 | -
NTP3: Nucleoside-triphosphatase (GTP) | GTP + H2O -> GDP + H+ + Phosphate | cytosol | 3.6.5.6 | WP_090072540.1 | -
NTPP2: Nucleoside triphosphate pyrophosphorylase (gtp) | GTP + H2O -> GMP + H+ + Diphosphate | cytosol | 3.6.1.8 | WP_090072147.1 or WP_090075663.1 | -
NTPP6: Nucleoside triphosphate pyrophosphorylase (atp) | ATP + H2O -> AMP + H+ + Diphosphate | cytosol | 3.6.1.8 | WP_090072147.1 | -
RNDR1: Ribonucleoside-diphosphate reductase (ADP) | ADP + Reduced thioredoxin -> DADP + H2O + Oxidized thioredoxin | cytosol | 1.17.4.1 | WP_090069714.1 or WP_090071694.1 | -
DADK: Deoxyadenylate kinase | ATP + DAMP <-> ADP + DADP | cytosol | 2.7.4.3 | WP_090072081.1 or WP_090073114.1 | -
NDPK8: Nucleoside-diphosphate kinase (ATP:dADP) | ATP + DADP <-> ADP + DATP | cytosol | 2.7.4.6 | WP_090071731.1 | -
NTPP5: Nucleoside triphosphate pyrophosphorylase (datp) | DATP + H2O -> DAMP + H+ + Diphosphate | cytosol | 3.6.1.19 | WP_090072147.1 | -
NTD6: 5'-nucleotidase (dAMP) | DAMP + H2O -> Deoxyadenosine + Phosphate | cytosol | 3.1.3.89 | WP_090071258.1 or WP_090074974.1 | -
DADA: Deoxyadenosine deaminase | Deoxyadenosine + H+ + H2O -> Deoxyinosine + Ammonium | cytosol | 3.5.4.4 | WP_090070406.1 | -
RNDR2: Ribonucleoside-diphosphate reductase (GDP) | GDP + Reduced thioredoxin -> DGDP + H2O + Oxidized thioredoxin | cytosol | 1.17.4.1 | WP_090069714.1 or WP_090071694.1 | -
DGK1: Deoxyguanylate kinase (dGMP:ATP) | ATP + DGMP <-> ADP + DGDP | cytosol | 2.7.4.8 | WP_090071755.1 | -
NDPK5: Nucleoside-diphosphate kinase (ATP:dGDP) | ATP + DGDP <-> ADP + DGTP | cytosol | 2.7.4.6 | WP_090071731.1 | -
NTPP1: Nucleoside triphosphate pyrophosphorylase (dgtp) | DGTP + H2O -> DGMP + H+ + Diphosphate | cytosol | 3.6.1.19 | WP_090072147.1 or WP_090075663.1 | -
NTD8: 5'-nucleotidase (dGMP) | DGMP + H2O -> Deoxyguanosine + Phosphate | cytosol | 3.1.3.89 | WP_090071258.1 or WP_090074974.1 | -
NTPTP1: Nucleoside triphosphate tripolyhydrolase | DGTP + H2O -> Deoxyguanosine + Inorganic triphosphate | cytosol | 3.1.5.1 | WP_090071408.1 | -
RNDR4: Ribonucleoside-diphosphate reductase (UDP) | Reduced thioredoxin + UDP -> DUDP + H2O + Oxidized thioredoxin | cytosol | 1.17.4.1 | WP_090069714.1 or WP_090071694.1 | -
RNTR1c: Ribonucleoside-triphosphate reductase (ATP) (flavodoxin) | ATP + Flavodoxin (reduced) - obsolete -> DATP + H2O + Flavodoxin (oxidized) - obsolete | cytosol | - | - | -

Genes: WP_090074974.1, WP_090070406.1, WP_090069095.1, WP_090072081.1, WP_090071755.1, WP_090072364.1, WP_090073097.1, WP_090073949.1, WP_090071700.1, WP_090069798.1, WP_090070294.1, WP_090069694.1, WP_090071559.1, WP_090073114.1, WP_090067978.1, WP_090069017.1, WP_090069994.1, WP_090069999.1, WP_090070183.1, WP_090071901.1, WP_090071995.1, WP_090071996.1, WP_090072289.1, WP_090072613.1, WP_090072844.1, WP_090073729.1, WP_090074227.1, WP_090075048.1, WP_090075793.1, WP_090073536.1, WP_090070013.1, WP_090069800.1, WP_090069804.1, WP_090068711.1, WP_090072455.1, WP_090068890.1, WP_090074881.1, WP_090075387.1, WP_090075142.1, WP_090075143.1, WP_090069968.1, WP_090074784.1, WP_090071731.1, WP_090074660.1, WP_090071258.1, WP_090075242.1, WP_090072557.1, WP_090072540.1, WP_090072147.1, WP_090075663.1, WP_090072400.1, WP_090071408.1, WP_090068885.1, WP_090070443.1, WP_090070234.1, WP_090069714.1, WP_090071694.1, WP_090073515.1, WP_090074255.1, WP_090069810.1